DTTP biosynthesis in Lentibacillus cibarius

Class: Pyrimidine metabolism. Proteins placed by automatic annotation (unreviewed entries).

Member: thymidylate synthase (EC 2.1.1.45). Genes: thyA (FH966_12935, A0A549YKX1)
  dUMP + (6R)-5,10-methylene-5,6,7,8-tetrahydrofolate = 7,8-dihydrofolate + dTMP [RHEA:12104]
